Oxidoreductases: acting on other nitrogenous compounds as donors (EC 1.7) in the metabolic network rhea_MYCS2 of Mycolicibacterium smegmatis (strain ATCC 700084 / mc(2)155) (Mycobacterium smegmatis)

- GMP reductase: GMP + NADPH + 2 H(+) <=> IMP + NADP(+) + NH4(+) [generic compartment 1]. Genes: MSMEG_3634. EC 1.7.1.7
